# Fatty acid degradation - Intestinibaculum porci
KEGG pathway ebm00071
Organism: Intestinibaculum porci (Prokaryotes > Bacteria > other Bacillota > Intestinibaculum)
Projected from a reference pathway through KEGG orthologs, so not all of it need apply to this organism.
Only part of this genome's gene assignments is listed here.
Class: Metabolism > Lipid metabolism

Reactions
  (S)-3-Hydroxyhexadecanoyl-CoA <=> 3-Oxopalmitoyl-CoA. (S)-3-Hydroxyhexadecanoyl-CoA + NAD+ <=> 3-Oxopalmitoyl-CoA + NADH + H+ (R04737, EC 1.1.1.35). Catalysed by 3-hydroxyacyl-CoA dehydrogenase: SG0102_21390.
  (S)-3-Hydroxytetradecanoyl-CoA <=> 3-Oxotetradecanoyl-CoA. (S)-3-Hydroxytetradecanoyl-CoA + NAD+ <=> 3-Oxotetradecanoyl-CoA + NADH (R04739, EC 1.1.1.35). Catalysed by 3-hydroxyacyl-CoA dehydrogenase: SG0102_21390.
  (S)-3-Hydroxydodecanoyl-CoA <=> 3-Oxododecanoyl-CoA. (S)-3-Hydroxydodecanoyl-CoA + NAD+ <=> 3-Oxododecanoyl-CoA + NADH + H+ (R04741, EC 1.1.1.35). Catalysed by 3-hydroxyacyl-CoA dehydrogenase: SG0102_21390.
  (S)-Hydroxydecanoyl-CoA <=> 3-Oxodecanoyl-CoA. (S)-Hydroxydecanoyl-CoA + NAD+ <=> 3-Oxodecanoyl-CoA + NADH + H+ (R04743, EC 1.1.1.35). Catalysed by 3-hydroxyacyl-CoA dehydrogenase: SG0102_21390.
  (S)-3-Hydroxyoctanoyl-CoA <=> 3-Oxooctanoyl-CoA. (S)-3-Hydroxyoctanoyl-CoA + NAD+ <=> 3-Oxooctanoyl-CoA + NADH + H+ (R04745, EC 1.1.1.35). Catalysed by 3-hydroxyacyl-CoA dehydrogenase: SG0102_21390.
  (S)-Hydroxyhexanoyl-CoA <=> 3-Oxohexanoyl-CoA. (S)-Hydroxyhexanoyl-CoA + NAD+ <=> 3-Oxohexanoyl-CoA + NADH + H+ (R04748, EC 1.1.1.35). Catalysed by 3-hydroxyacyl-CoA dehydrogenase: SG0102_21390.
  (S)-3-Hydroxybutanoyl-CoA <=> Acetoacetyl-CoA. (S)-3-Hydroxybutanoyl-CoA + NAD+ <=> Acetoacetyl-CoA + NADH + H+ (R01975, EC 1.1.1.35). Catalysed by 3-hydroxyacyl-CoA dehydrogenase: SG0102_21390.
  Primary alcohol <=> Aldehyde. Primary alcohol + NAD+ <=> Aldehyde + NADH + H+ (R00623, EC 1.1.1.1). Catalysed by acetaldehyde dehydrogenase / alcohol dehydrogenase: adhE (SG0102_06660).
  Aldehyde <=> Fatty acid. Aldehyde + NAD+ + H2O <=> Fatty acid + NADH + H+ (R00631, EC 1.2.1.3). Catalysed by aldehyde dehydrogenase (NAD+): SG0102_19720, aldH (SG0102_29590).
